Clusters of the STRING functional association network
Organism: Bacillus cereus ATCC 14579

ATP-dependent protein folding chaperone, and Stress response: groS, groL, clpB, BC_2214, dnaK, grpE, hrcA, clpX, BC_4787, clpP2
Periplasmic binding protein, and FecCD transport family: BC_4528, BC_5103, BC_5104, BC_5105, BC_5106
Chaperone binding, and ATP-dependent protein folding chaperone: groS, groL, dnaK, grpE, hrcA
Mixed, incl. NEAr Transporter domain, and Dimeric alpha-beta barrel: BC_1331, BC_1375, BC_1376, BC_1377, BC_2969, BC_3540, BC_3541, isdG, srtB, BC_4544, BC_4545, isdE, BC_4547, BC_4548, isdC, BC_5388
Mixed, incl. NEAr Transporter domain, and Heme transport: srtB, BC_4544, BC_4545, isdE, BC_4547, BC_4548, isdC
Mixed, incl. Flavodoxin: BC_1375, BC_1376, BC_1377, BC_3540, BC_3541
Mixed, incl. Phosphate ion transport, and Organic phosphonate transport: pstS, pstC, pstA, BC_0889, BC_1321, BC_1322, BC_1323, BC_1324, BC_1325, phnX, phnW, BC_1328, BC_1451, BC_1452, BC_1453, BC_1454, BC_1684, BC_1685, BC_1686, BC_2416, BC_2417, phnE, phnE-2, phnC, phnD, phoU, pstB, pstA-2, pstC-2, BC_4269, BC_4315, BC_5258, BC_5259, BC_5260
Mixed, incl. Organic phosphonate metabolic process, and Putrescine transport: BC_0889, BC_1321, BC_1322, BC_1323, BC_1324, BC_1325, phnX, phnW, BC_1328, BC_1684, BC_1685, BC_1686, BC_2416, BC_2417, BC_4315, BC_5258, BC_5259, BC_5260
Mixed, incl. Organic phosphonate metabolic process, and Putrescine transport: BC_0889, BC_1323, BC_1324, BC_1325, phnX, phnW, BC_1328, BC_1684, BC_1685, BC_1686, BC_4315, BC_5259
Mixed, incl. Putrescine transport, and Bacterial extracellular solute-binding protein: BC_1323, BC_1324, BC_1325, BC_1684, BC_1685, BC_1686, BC_5259
Phosphate ion transport, and Organic phosphonate transport: pstS, pstC, pstA, phnE, phnE-2, phnC, phnD, phoU, pstB, pstA-2, pstC-2, BC_4269
Phosphate transport, and Phosphate ion binding: phoU, pstB, pstA-2, pstC-2, BC_4269
Mixed, incl. Phosphoglycerate mutase family, and ATPase domain of DNA mismatch repair MUTS family: BC_1386, BC_1387, BC_1388, BC_3478, BC_3479, BC_3480, BC_3934
Mixed, incl. Symporter activity, and Amino acid permease: BC_0374, BC_0421, BC_0699, BC_0700, BC_0701, BC_0702, BC_0703, BC_1230, putP, BC_1389, BC_1429, BC_1430, BC_1767, BC_2170, racA, BC_2240, BC_2317, BC_2978, BC_2979, BC_2980, BC_2981, lepB-4, cobB, pcp, BC_3064, BC_3065, pxpA, BC_3067, pxpB, BC_3069, lepB-5, cutC, BC_3072, BC_3073, BC_3116, BC_3117, BC_3189, BC_3245, BC_3398, BC_3455, psiE, BC_3542, BC_3577, BC_4056, BC_4071, BC_4101, BC_4102, BC_4103, BC_4256, BC_4507, BC_4596, BC_4911, BC_5011, BC_5012, BC_5013, BC_5050, BC_5051, BC_5218
Mixed, incl. Symporter activity, and Amino acid permease: BC_0374, BC_0421, BC_0699, BC_0700, BC_0701, BC_0702, BC_0703, BC_1230, putP, BC_1389, BC_1429, BC_1430, BC_1767, BC_2170, BC_2317, BC_3116, BC_3117, BC_3189, BC_3245, BC_3398, BC_3455, psiE, BC_3542, BC_3577, BC_4071, BC_4101, BC_4102, BC_4103, BC_4256, BC_4507, BC_4596, BC_4911, BC_5011, BC_5012, BC_5013, BC_5050, BC_5051, BC_5218
Mixed, incl. Symporter activity, and Tryptophan/tyrosine permease family: BC_0421, BC_1230, putP, BC_1389, BC_1429, BC_1430, BC_1767, BC_2170, BC_2317, BC_3116, BC_3117, BC_3189, BC_3398, psiE, BC_3542, BC_4071, BC_4101, BC_4102, BC_4103, BC_4256, BC_4507, BC_4596, BC_4911, BC_5011, BC_5012, BC_5013, BC_5050, BC_5051, BC_5218
Mixed, incl. Dicarboxylic acid transport, and Tryptophan/tyrosine permease family: BC_0421, BC_1389, BC_3117, BC_3189, BC_3398, psiE, BC_3542, BC_4256, BC_4507, BC_4596, BC_4911, BC_5011, BC_5012, BC_5013, BC_5050, BC_5051, BC_5218
Mixed, incl. Dicarboxylic acid transport, and Tryptophan/tyrosine permease family: BC_0421, BC_1389, BC_3189, BC_3398, psiE, BC_3542, BC_4507, BC_4596, BC_5050, BC_5051, BC_5218
Dicarboxylic acid transport, and Major intrinsic protein: BC_0421, BC_3398, BC_3542, BC_4507, BC_5218
Mixed, incl. Sodium:neurotransmitter symporter family, and Amino acid:cation symporter activity: BC_1230, putP, BC_1429, BC_1430, BC_1767, BC_2170, BC_2317, BC_3116, BC_4071, BC_4101, BC_4102, BC_4103
Sodium:neurotransmitter symporter family, and Sodium transport: BC_1230, putP, BC_1767, BC_2170, BC_2317, BC_4071
Peptidase dimerisation domain, and Peptidase_C39 like family: BC_0374, BC_0700, BC_0701, BC_0702, BC_0703
Mixed, incl. UvrB/uvrC motif, and Lon protease (S16) C-terminal proteolytic domain: BC_0099, BC_0100, mcsB, BC_0102, radA, disA, BC_0105
Mixed, incl. Bacterial transcriptional regulator, and Signal peptidase, peptidase S26: racA, BC_2240, BC_2978, BC_2979, BC_2980, BC_2981, lepB-4, cobB, pcp, BC_3064, BC_3065, pxpA, BC_3067, pxpB, BC_3069, lepB-5, cutC, BC_3072, BC_3073, BC_4056
Mixed, incl. Signal peptidase, peptidase S26 , and Bacterial transcriptional regulator: lepB-4, cobB, pcp, BC_3064, BC_3065, pxpA, BC_3067, pxpB, BC_3069, lepB-5, BC_3072, BC_3073, BC_4056
Mixed, incl. Bacterial transcriptional regulator, and Negative regulation of catalytic activity: pcp, BC_3064, BC_3065, pxpA, BC_3067, pxpB, BC_3069
Amino acid transport, and Nucleoside transport: BC_0363, BC_0401, BC_0402, BC_0403, BC_0636, BC_0637, BC_0638, BC_0639, BC_0640, BC_0641, BC_0642, BC_0643, BC_0644, BC_0872, BC_0873, BC_0874, BC_1819, BC_1821, BC_1927, BC_1928, BC_1929, BC_1930, BC_1931, BC_2383, BC_2973, BC_4148, BC_4149, BC_4150, BC_5235, BC_5236
Mixed, incl. Ligand-gated channel activity, and Amino acid transmembrane transport: BC_0401, BC_0402, BC_0403, BC_0636, BC_0637, BC_0638, BC_0639, BC_0640, BC_0641, BC_0642, BC_0643, BC_0644, BC_0872, BC_0873, BC_0874, BC_1927, BC_1928, BC_1929, BC_1930, BC_1931, BC_4148, BC_4149, BC_4150
Mixed, incl. Ligand-gated channel activity, and ABC-type amino acid transporter activity: BC_0401, BC_0402, BC_0403, BC_0639, BC_0640, BC_0641, BC_0642, BC_0872, BC_0873, BC_0874, BC_1927, BC_1928, BC_1929, BC_1930, BC_1931, BC_4148, BC_4149, BC_4150
Ligand-gated channel activity, and ABC-type amino acid transporter activity: BC_0401, BC_0402, BC_0403, BC_0639, BC_0640, BC_0641, BC_0642, BC_0872, BC_0873, BC_0874, BC_4148, BC_4149, BC_4150
Mixed, incl. Ligand-gated channel activity, and ABC-type amino acid transporter activity: BC_0401, BC_0402, BC_0403, BC_0639, BC_0640, BC_0641, BC_0642
Ligand-gated channel activity, and ABC-type amino acid transporter activity: BC_0872, BC_0873, BC_0874, BC_4148, BC_4149, BC_4150
Branched-chain amino acid transport system / permease component, and Branched-chain amino acid transport: BC_1927, BC_1928, BC_1929, BC_1930, BC_1931
Mixed, incl. Choline/ethanolamine kinase, and Sodium:alanine symporter family: BC_0636, BC_0637, BC_0638, BC_0643, BC_0644
Nucleoside transport, and Diguanylate cyclase, GGDEF domain: BC_0363, BC_2383, BC_2973, BC_5235, BC_5236
Sucrose-6F-phosphate phosphohydrolase, and Haloacid dehalogenase-like hydrolase: BC_0246, BC_0886, BC_2060, BC_2618, BC_3767, BC_3975, BC_4052, BC_4063, BC_4912, BC_4913
Sucrose-6F-phosphate phosphohydrolase, and Haloacid dehalogenase-like hydrolase: BC_0886, BC_2060, BC_2618, BC_4052, BC_4063
Mixed, incl. Bacterial regulatory helix-turn-helix protein, lysR family, and EamA-like transporter family: BC_0212, BC_0213, BC_0318, BC_0581, BC_0582, BC_0583, BC_0847, BC_0848, BC_1023, BC_1596, BC_1672, BC_1673, BC_1674, BC_1675, BC_1683, BC_1703, BC_1704, BC_1840, BC_1841, BC_1932, BC_1961, BC_1986, BC_1987, BC_1988, BC_2068, BC_2069, BC_2350, BC_2351, BC_2352, BC_2353, BC_2362, BC_2507, BC_2525, BC_2526, BC_2680, BC_2681, BC_2741, BC_2742, BC_3105, BC_3127, BC_3128, BC_3190, BC_3191, BC_3252, BC_3253, BC_3364, BC_3492, BC_3493, BC_3494, rsmD, BC_3982, BC_4650, BC_4765, BC_5097
Mixed, incl. EamA-like transporter family, and Helix_turn_helix gluconate operon transcriptional repressor: BC_0318, BC_0581, BC_0582, BC_0583, BC_0847, BC_0848, BC_1023, BC_1596, BC_1672, BC_1673, BC_1674, BC_1675, BC_1703, BC_1704, BC_1840, BC_1841, BC_1961, BC_1986, BC_1987, BC_1988, BC_2068, BC_2069, BC_2525, BC_2526, BC_2680, BC_2681, BC_2741, BC_2742, BC_3364, rsmD, BC_4765, BC_5097
Mixed, incl. EamA-like transporter family, and Helix_turn_helix ASNC type: BC_0318, BC_0847, BC_0848, BC_1023, BC_1596, BC_1672, BC_1673, BC_1674, BC_1675, BC_1840, BC_1841, BC_1961, BC_2525, BC_2526, BC_2680, BC_2681, BC_2741, BC_2742, BC_3364, BC_4765, BC_5097
